AGORA2 Paeniclostridium sordellii E204: Glyoxylate and dicarboxylate metabolism
Organism: Paeniclostridium sordellii E204
7 reactions and 5 genes.
Reactions are grouped by the subsystem they have in other AGORA2 strains.

reaction | equation | compartment | EC | gene rule | PMID
GLYCTO1: Glycolate oxidase | glycolate + O2 -> glyoxylate + Hydrogen peroxide | cytoplasm | 1.1.3.15 | Paeniclostridium_sordellii_E204__.RAST.CDS.1846 and unknown gene | -
GLXO1: Glyoxylate Oxidase | glyoxylate + H2O + NAD+ -> 2 H+ + NADH + oxalate(2-) | cytoplasm | - | Paeniclostridium_sordellii_E204__.RAST.CDS.1385 | -
GLYCTO2: Glycolate oxidase | glycolate + Ubiquinone-8 -> glyoxylate + Ubiquinol-8 | cytoplasm | 1.1.3.15 | unknown gene and Paeniclostridium_sordellii_E204__.RAST.CDS.1846 and unknown gene | -
GLYCTO3: Glycolate oxidase | glycolate + Menaquinone 8 -> glyoxylate + Menaquinol 8 | cytoplasm | 1.1.3.15 | unknown gene and Paeniclostridium_sordellii_E204__.RAST.CDS.1846 and unknown gene | -
GLYCTO4: Glycolate oxidase | 2-Demethylmenaquinone 8 + glycolate -> 2-Demethylmenaquinol 8 + glyoxylate | cytoplasm | 1.1.3.15 | unknown gene and Paeniclostridium_sordellii_E204__.RAST.CDS.1846 and unknown gene | -
LCARS: lacaldehyde reductase (S-propane-1,2-diol forming) | H+ + (S)-lactaldehyde + NADH <-> (S)-propane-1,2-diol + NAD+ | cytoplasm | 1.1.1.77 | Paeniclostridium_sordellii_E204__.RAST.CDS.554 | -
TARTD: L(+)-tartrate dehydratase | L-tartrate -> H2O + Oxaloacetate | cytoplasm | 4.2.1.32 | Paeniclostridium_sordellii_E204__.RAST.CDS.3320 or Paeniclostridium_sordellii_E204__.RAST.CDS.3319 | -

Genes: Paeniclostridium_sordellii_E204__.RAST.CDS.1385, Paeniclostridium_sordellii_E204__.RAST.CDS.1846, Paeniclostridium_sordellii_E204__.RAST.CDS.554, Paeniclostridium_sordellii_E204__.RAST.CDS.3320, Paeniclostridium_sordellii_E204__.RAST.CDS.3319